Cell division > cell cycle organisation > sister chromatid separation > spindle assembly checkpoint machinery > checkpoint protein (MAD1)
Physcomitrium patens, MapMan bin assignment (MapMan store resource 542)

Identifier: 13.2.5.5.3
Parent bin: Cell division > cell cycle organisation > sister chromatid separation > spindle assembly checkpoint machinery

Genes assigned to this bin (1):
- pp3c17_20400v3.1
